BUD13
Organism: Homo sapiens
Evidence: text mining, prediction, high-throughput screens or automatic expansion of pathway diagrams; not curated as such by hand
Identifier: Q9BRD0
Protein name: BUD13 homolog

Text-mined or predicted regulation:
- EGF (Pro-epidermal growth factor) acts on BUD13 [BEL-Large-Corpus; PMID 17081983]
- E2F4 (Transcription factor E2F4) regulates transcription of BUD13 [HTRIdb, PAZAR, DoRothEA confidence D; PMID 17531812]
- Transcription factors without a cited paper, each regulates transcription of BUD13: CEBPA, E2F1, EGR1, ESR1, FOXA1, HNF4A, MITF, TFAP2C [PAZAR, DoRothEA confidence D]; CTCF [ARACNe-GTEx, PAZAR, DoRothEA confidence D]; ETS1 [HOCOMOCO, PAZAR, DoRothEA confidence C]; GATA2 [JASPAR, PAZAR, DoRothEA confidence C]
- Phosphorylation at Ser271 by EGF [BEL-Large-Corpus; PMID 17081983]